Organism: Citreimonas salinaria. Proteins placed by automatic annotation (unreviewed entries).

Member: cellulose synthase (UDP-forming) (EC 2.4.1.12). Genes: SAMN05444340_11817 (A0A1H3MQ75)
  [(1->4)-beta-D-glucosyl](n) + UDP-alpha-D-glucose = [(1->4)-beta-D-glucosyl](n+1) + UDP + H(+) [RHEA:19929]
Other members. Genes: SAMN05444340_11816 (A0A1H3MQN1)

Pathway: bacterial cellulose biosynthesis (glycan metabolism) in Citreimonas salinaria.
